Pathway: Limonene and pinene degradation - Loktanella salsilacus
KEGG pathway lsal00903
Organism: Loktanella salsilacus (Prokaryotes > Bacteria > Alphaproteobacteria > Loktanella)
Projected from a reference pathway through KEGG orthologs, so not all of it need apply to this organism.
Class: Metabolism > Metabolism of terpenoids and polyketides

[Reactions]
- (3S,6R)-6-Isopropenyl-3-methyl-2-oxo-oxepanone => (5R)-6-Hydroxy-5-isopropenyl-2-methylhexanoate. (3S,6R)-6-Isopropenyl-3-methyl-2-oxo-oxepanone + H2O <=> (5R)-6-Hydroxy-5-isopropenyl-2-methylhexanoate (R06391, EC 3.1.1.83). Catalysed by epsilon-lactone hydrolase: KBK07_13675, KBK07_13890.
- (4R,7R)-4-Isopropenyl-7-methyl-2-oxo-oxepanone => (3R)-6-Hydroxy-3-isopropenyl-heptanoate. (4R,7R)-4-Isopropenyl-7-methyl-2-oxo-oxepanone + H2O <=> (3R)-6-Hydroxy-3-isopropenyl-heptanoate (R06390, EC 3.1.1.83). Catalysed by epsilon-lactone hydrolase: KBK07_13675, KBK07_13890.
- Perillyl aldehyde => Perillic acid. Perillyl aldehyde + H2O + NAD+ <=> Perillic acid + NADH + H+ (R06366, EC 1.2.1.3). Catalysed by aldehyde dehydrogenase (NAD+): KBK07_10185, KBK07_14035, KBK07_14625.
- (3S,6S)-6-Isopropenyl-3-methyl-2-oxo-oxepanone => (5S)-6-Hydroxy-5-isopropenyl-2-methylhexanoate. (3S,6S)-6-Isopropenyl-3-methyl-2-oxo-oxepanone + H2O <=> (5S)-6-Hydroxy-5-isopropenyl-2-methylhexanoate (R06393, EC 3.1.1.83). Catalysed by epsilon-lactone hydrolase: KBK07_13675, KBK07_13890.
- (4S,7R)-4-Isopropenyl-7-methyl-2-oxo-oxepanone => (3S)-6-Hydroxy-3-isopropenyl-heptanoate. (4S,7R)-4-Isopropenyl-7-methyl-2-oxo-oxepanone + H2O <=> (3S)-6-Hydroxy-3-isopropenyl-heptanoate (R06392, EC 3.1.1.83). Catalysed by epsilon-lactone hydrolase: KBK07_13675, KBK07_13890.
